Mitotic Anaphase

Organism: Gallus gallus
Source: Reactome R-GGA-68882

Inferred computationally, by protein orthology, from the curated human pathway; names of forms and residue numbers follow that pathway's proteins.

Parent pathway: Mitotic Metaphase and Anaphase
Child pathways:
- Nuclear Envelope (NE) Reassembly
- Separation of Sister Chromatids

Participating genes (sub-pathways included) (159): ADRM1, AHCTF1, ANAPC1, ANAPC10, ANAPC16, ANAPC2, ANAPC4, ANAPC5, ANAPC7, ANKLE2, BIRC5, BUB1, BUB1B, BUB3, CCNB2, CDC16, CDC23, CDC26, CDC27, CDK1, CENPC, CENPE, CENPF, CENPH, CENPI, CENPK, CENPL, CENPM, CENPN, CENPO, CENPP, CENPQ, CENPS, CENPT, CENPU, CHMP2A, CHMP2B, CHMP3, CHMP4B, CHMP4C, CHMP6, CHMP7, CKAP5, CLASP1, CLASP2, CLIP1, DSN1, DYL2, DYNC1H1, DYNC1I1, DYNC1I2, DYNC1LI1, DYNC1LI2, DYNLL2, ERCC6L, ESPL1, HDAC8, INCENPL, IST1, ITGB3BP, KIF18A, KIF2A, KIF2C, KNL1, KNTC1, KPNB1, LBR, LOC121107214, LOC424111, LOC776067, MAD1L1, MAD2L1, MIS12, NDC1, NDC80, NDE1, NDEL1, NUDC, NUF2, NUP107, NUP133, NUP155, NUP160, NUP188, NUP205, NUP35, NUP37, NUP43, NUP85, NUP93, NUP98, Nsl1/DC31, PAFAH1B1, PDS5A, PDS5B, PLK1, POM121C, PPP1CC, PPP2CB, PPP2R5A, PPP2R5C, PPP2R5D, PPP2R5E, PSMA1, PSMA2, PSMA5, PSMA6, PSMA7, PSMB1, PSMB4, PSMC1, PSMC3, PSMC5, PSMC6, PSMD1, PSMD11, PSMD12, PSMD13, PSMD14, PSMD2, PSMD3, PSMD6, PSMD7, PSMD8, PTTG2, RAD21, RAN, RANGAP1, RCC1, RCC2, RCJMB04_2j13, RCJMB04_30l16, RCJMB04_6b22, RPS27, RPS27A, SEC13, SEH1L, SGO1, SIRT2, SKA1, SKA2P1, SMC3, SPAST, SPDL1, STAG1, STAG2, SUMO1, UBA52, UBE2D1, UBE2E1, UBE2I, VPS4A, VRK1, VRK2, WAPL, XPO1, ZW10, ZWILCH, cpsmb7